A KEGG organism pathway
Organism: Diaphorina citri (Asian citrus psyllid) (Eukaryotes > Animals > Insects > other Insecta)
Genes are placed on KEGG's reference pathway by orthology. The organism may not use every step.

Interactions and regulation (reference wiring, genes placed by orthology):
- 103511346 [SMURF] activates the complex of RpS27A/103514696 [UBB]/108252135 [UBB_C] + Miro group (Miro, 103509414 [MFN2], 103518296 [FKBP8], 103521757 [FKBP8], 103524776 [TOM70], 103524778 [TOM70]) by ubiquitination.
- 103515822 [MARCH5] activates the complex of RpS27A/103514696 [UBB]/108252135 [UBB_C] + Miro group by ubiquitination.
- The complex of 103524776 [TOM70]/103524778 [TOM70] + 103510532 [TOM20] + 103519245 [TOM7]/103519246 [TOM7] activates 103505760 [SIAH1]/103509065 [SIAH1]/103509074 [SIAH1] and Atg6.
- The complex of 103524776 [TOM70]/103524778 [TOM70] + 103510532 [TOM20] + 103519245 [TOM7]/103519246 [TOM7] activates park by phosphorylation.
- 103505760 [SIAH1]/103509065 [SIAH1]/103509074 [SIAH1] activates the complex of RpS27A/103514696 [UBB]/108252135 [UBB_C] + Miro group by ubiquitination.
- park activates the complex of RpS27A/103514696 [UBB]/108252135 [UBB_C] + Miro group by ubiquitination.
- park inhibits 103509414 [MFN2].
- 103508612 [MUL1] activates the complex of RpS27A/103514696 [UBB]/108252135 [UBB_C] + Miro group by ubiquitination.
- 103520342 [USP30] inhibits Miro group.
- Miro group binds 103506279 [NBR1].
- 103506279 [NBR1] binds Atg8a/103521693 [GABARAP].
- CkIIbeta/103513834 [CSNK2A] inhibits 103524439 [FUNDC1] by phosphorylation.
- 103524439 [FUNDC1] binds Atg8a/103521693 [GABARAP].
- 103518579 [SRC] inhibits 103524439 [FUNDC1] by phosphorylation.
- Pgam5/103520949 [PGAM5] inhibits 103524439 [FUNDC1] by dephosphorylation.
- BNIP3 binds Atg8a/103521693 [GABARAP].
- Ras85D/Ras64B/103520066 [MRAS] indirectly activates 103509350 [HIF1A].
- 103509350 [HIF1A] induces expression of BNIP3.
- 103513682 [EIF2S1]/103519200 [EIF2S1] activates 103511504 [ATF4]/103523758 [ATF4]/103523759 [ATF4].
- 103511504 [ATF4]/103523758 [ATF4]/103523759 [ATF4] induces expression of park.
- 103508970 [JNK] activates Jra by phosphorylation.
- 103518296 [FKBP8]/103521757 [FKBP8] binds Atg8a/103521693 [GABARAP].
- 103508612 [MUL1] binds Atg8a/103521693 [GABARAP].
- 103524471 [SAM50] binds Atg8a/103521693 [GABARAP].
- Phb2 binds Atg8a/103521693 [GABARAP].
- 103514345 [MTX]/103518228 [MTX]/103521850 [MTX] binds Atg8a/103521693 [GABARAP].
- Mon1 activates Rab7.

Genes:
- 103519245: mitochondrial import receptor subunit TOM7 homolog [K17771]
- 103519246: mitochondrial import receptor subunit TOM7 homolog isoform X1 [K17771]
- 103510532: mitochondrial import receptor subunit TOM20 homolog B isoform X1 [K17770]
- 103524776: mitochondrial import receptor subunit TOM70-like [K17768]
- 103524778: mitochondrial import receptor subunit TOM70-like [K17768]
- park (103505014): E3 ubiquitin-protein ligase parkin [K04556; EC 2.3.2.31]
- 103515822: E3 ubiquitin-protein ligase MARCH5-like [K10660; EC 2.3.2.27]
- 103511346: E3 ubiquitin-protein ligase SMURF1-like [K04678; EC 2.3.2.26]
- 103508612: mitochondrial E3 ubiquitin protein ligase 1-like [K15688; EC 2.3.2.27]
- 103505760: E3 ubiquitin-protein ligase Siah1-like [K04506; EC 2.3.2.27]
- 103509065: E3 ubiquitin-protein ligase SIAH1-like [K04506; EC 2.3.2.27]
- 103509074: E3 ubiquitin-protein ligase SIAH1-like [K04506; EC 2.3.2.27]
- 103509414: transmembrane GTPase Marf-like [K06030; EC 3.6.5.-]
- Miro (103518235): mitochondrial Rho GTPase [K07870; EC 3.6.5.-]
- RpS27A (103516984): ubiquitin-40S ribosomal protein S27a [K02977]
- 103514696: polyubiquitin-B isoform X4 [K04551]
- 108252135: polyubiquitin-B-like [K08770]
- 103506279: uncharacterized protein LOC103506279 [K17987]
- IKKepsilon (103512606): serine/threonine-protein kinase TBK1 isoform X1 [K05410; EC 2.7.11.10]
- Atg8a (103508318): gamma-aminobutyric acid receptor-associated protein isoform X3 [K08341]
- 103521693: gamma-aminobutyric acid receptor-associated protein-like [K08341]
- Atg6 (103511670): beclin-1-like protein [K08334]
- 103520342: ubiquitin carboxyl-terminal hydrolase 30 homolog [K11851; EC 3.4.19.12]
- 103520949: serine/threonine-protein phosphatase PGAM5, mitochondrial-like isoform X1 [K15637; EC 3.1.3.16]
- Pgam5 (103521154): serine/threonine-protein phosphatase PGAM5, mitochondrial [K15637; EC 3.1.3.16]
- 103513834: LOW QUALITY PROTEIN: casein kinase II subunit alpha-like [K03097; EC 2.7.11.1]
- CkIIbeta (103517421): casein kinase II subunit beta [K03115]
- 103518579: tyrosine-protein kinase Src64B [K05704; EC 2.7.10.2]
- 103524439: uncharacterized protein LOC103524439 [K17986]
- BNIP3 (103524142): BCL2/adenovirus E1B 19 kDa protein-interacting protein 3 [K15464]
- 103518296: peptidyl-prolyl cis-trans isomerase FKBP8-like [K09574; EC 5.2.1.8]
- 103521757: peptidyl-prolyl cis-trans isomerase FKBP8-like [K09574; EC 5.2.1.8]
- 103524471: sorting and assembly machinery component 50 homolog B [K07277]
- Phb2 (103510840): prohibitin-2 [K17081]
- 103514345: metaxin-1 [K17776]
- 103518228: metaxin-1-like [K17776]
- 103521850: metaxin-2 [K17776]
- 103513682: eukaryotic translation initiation factor 2 subunit 1 [K03237]
- 103519200: eukaryotic translation initiation factor 2 subunit 1-like [K03237]
- 103511504: cyclic AMP-dependent transcription factor ATF-4-like [K04374]
- 103523758: cyclic AMP-dependent transcription factor ATF-4-like [K04374]
- 103523759: cyclic AMP-dependent transcription factor ATF-4-like [K04374]
- 103508970: stress-activated protein kinase JNK [K04440; EC 2.7.11.24]
- Jra (103519231): transcription factor AP-1 isoform X1 [K04448]
- Ras85D (103506233): GTPase HRas [K07827]
- 103520066: ras-related protein M-Ras-like isoform X1 [K07831]
- Ras64B (103525050): ras-like protein 2 isoform X2 [K07830]
- 103509350: hypoxia-inducible factor 1-alpha-like [K08268]
- 103508451: rab5 GDP/GTP exchange factor-like [K20131]
- 103519626: rab5 GDP/GTP exchange factor [K20131]
- Mon1 (103522846): vacuolar fusion protein MON1 homolog A [K20195]
- Rab7 (103513617): ras-related protein Rab-7a [K07897; EC 3.6.5.2]
- Fis1 (103516148): mitochondrial fission 1 protein isoform X1 [K17969]
- Atg9 (103522855): autophagy-related protein 9A [K17907]

The pathway described above: Mitophagy - animal - Diaphorina citri (Asian citrus psyllid)
KEGG pathway dci04137
Class: Cellular Processes > Transport and catabolism
